Protoheme biosynthesis in Candidatus Kinetoplastidibacterium kentomonadis

Class: Porphyrin-containing compound metabolism. Proteins placed by automatic annotation (unreviewed entries).

Sub-pathway: protoheme from protoporphyrin-IX
Step 1 of 1: protoporphyrin ferrochelatase (EC 4.98.1.1); coproporphyrin ferrochelatase (EC 4.99.1.9). Genes: hemH (CKSOR_00508, A0A3Q8EUI4)
  heme b + 2 H(+) = protoporphyrin IX + Fe(2+) [RHEA:22584]
  Fe-coproporphyrin III + 2 H(+) = coproporphyrin III + Fe(2+) [RHEA:49572]
